MapMan bin: Cell cycle organisation > mitosis and meiosis > metaphase to anaphase transition > Anaphase-Promoting Complex/Cyclosome (APC/C)-dependent ubiquitination > activator protein (CDC20)
Species: Dioscorea dumetorum
Database: MapMan bin assignment (PLAZA 5.0)
Identifier: 13.3.3.1.4
Parent bin: Cell cycle organisation > mitosis and meiosis > metaphase to anaphase transition > Anaphase-Promoting Complex/Cyclosome (APC/C)-dependent ubiquitination

Genes assigned to this bin (8):
DDU002G0258 DDU158G0011 DDU160G0004 DDU162G0010 DDU433G0001 DDU612G0078 DDU758G0021 DDU767G0003
